Pseudomonas asiatica C3
=======================

Carbohydrate-active enzymes of this genome, by CAZy family (locus or protein name [GenBank protein]).
Taxonomy ID: 2219225
Lineage: cellular organisms; Bacteria; Pseudomonadati; Pseudomonadota; Gammaproteobacteria; Pseudomonadales; Pseudomonadaceae; Pseudomonas
Glycoside Hydrolases (GH) in 32 proteins; GlycosylTransferases (GT) in 42 proteins; Polysaccharide Lyases (PL) in 3 proteins; Carbohydrate Esterases (CE) in 3 proteins; Carbohydrate-Binding Modules (CBM) in 7 proteins

GH3
  IE322_13360 (NagZ) [QOE10963.1]
  IE322_13355 (NagZ) [QOE10962.1]
  IE322_01225 (BglX) [QOE08720.1]
GH5
  IE322_15320 [QOE10978.1]
GH8
  IE322_11205 (BcsZ) [QOE10581.1]
GH13
  IE322_05060 (TreS) [QOE09439.1]
  IE322_05090 [QOE09445.1]
  IE322_07720 (TreS) [QOE09946.1]
  IE322_05055 [QOE09438.1]
GH15
  IE322_05125 [QOE09450.1]
GH17
  IE322_15050 [QOE06550.1]
GH17+GT2
  IE322_15805 [QOE06691.1]
GH23
  IE322_16290 (MltF) [QOE06781.1]
  IE322_12595 [QOE10837.1]
  IE322_13430 [QOE06259.1]
  IE322_08245 [QOE10040.1]
GH23+CBM50+CBM50
  IE322_04675 [QOE09368.1]
GH50
  IE322_01915 [QOE08852.1]
GH73
  IE322_03480 (FlgJ) [QOE09144.1]
GH77
  IE322_05095 (MalQ) [QOE09446.1]
GH102
  IE322_23740 [QOE08181.1]
GH103
  IE322_24595 (MltB) [QOE08338.1]
  IE322_24630 [QOE08344.1]
GH104
  IE322_05735 [QOE09562.1]
  IE322_06500 [QOE09708.1]
GH148
  IE322_08760 [QOE10130.1]
GH186
  IE322_23465 [QOE11028.1]
GHnc
  IE322_14265 (MltG) [QOE06407.1]
  IE322_24600 [QOE08339.1]
GT2
  IE322_03530 [QOE09154.1]
  IE322_00425 [QOE08570.1]
  IE322_09140 [QOE10206.1]
  IE322_08810 [QOE10140.1]
  IE322_08785 [QOE10135.1]
  IE322_23470 (MdoH) [QOE08129.1]
  IE322_21360 [QOE07730.1]
  IE322_08795 [QOE10137.1]
  IE322_11215 (BcsA) [QOE10583.1]
  IE322_14845 [QOE10973.1]
  IE322_14870 [QOE06515.1]
GT2+GT2+GT4
  IE322_03495 [QOE09147.1]
GT4
  IE322_14785 [QOE06501.1]
  IE322_01040 [QOE08685.1]
  IE322_19620 [QOE07408.1]
  IE322_13465 [QOE06265.1]
  IE322_23900 [QOE08210.1]
  IE322_14805 [QOE06505.1]
  IE322_17390 [QOE06992.1]
  IE322_14810 [QOE06506.1]
  IE322_08805 [QOE10139.1]
  IE322_23925 [QOE08215.1]
GT5
  IE322_05105 (GlgA) [QOE09448.1]
GT9
  IE322_19630 (WaaF) [QOE07410.1]
  IE322_19625 (WaaC) [QOE07409.1]
GT19
  IE322_15685 (LpxB) [QOE06667.1]
GT26
  IE322_08815 [QOE10141.1]
GT28
  IE322_00680 (MurG) [QOE08613.1]
GT30
  IE322_23975 (WaaA) [QOE08225.1]
GT35
  IE322_23385 [QOE08115.1]
GT51
  IE322_18410 (PbpC) [QOE07181.1]
  IE322_23050 (MtgA) [QOE08050.1]
  IE322_25245 (MrcB) [QOE08457.1]
  IE322_23165 [QOE08073.1]
GT104
  IE322_14560 (EarP) [QOE06459.1]
GT119
  IE322_00675 (FtsW) [QOE10868.1]
  IE322_24590 (RodA) [QOE11037.1]
GT121
  IE322_23935 [QOE08217.1]
GTnc
  IE322_08120 (NrfB) [QOE10016.1]
  IE322_23915 [QOE08213.1]
PL5
  IE322_00395 [QOE08565.1]
PL7
  IE322_06480 [QOE09704.1]
PLnc
  IE322_14790 [QOE06502.1]
CE4
  IE322_04005 (PuuE) [QOE09245.1]
  IE322_13225 [QOE06220.1]
CE11
  IE322_00710 [QOE08619.1]
CBM48+GH13
  IE322_05065 (GlgB) [QOE09440.1]
  IE322_05100 (TreZ) [QOE09447.1]
  IE322_05080 (GlgX) [QOE09443.1]
CBM50
  IE322_15600 [QOE06651.1]
  IE322_20080 (LysM) [QOE07493.1]
  IE322_24105 [QOE08250.1]